Pyridoxal 5'-phosphate biosynthesis in Eremothecium cymbalariae DBVPG#7215

Class: Cofactor biosynthesis. Proteins placed by automatic annotation (unreviewed entries).

Member: pyridoxal 5'-phosphate synthase (glutamine hydrolyzing) (EC 4.3.3.6). Genes: Ecym_7002 (G8JVJ6)
  aldehydo-D-ribose 5-phosphate + D-glyceraldehyde 3-phosphate + L-glutamine = pyridoxal 5'-phosphate + L-glutamate + phosphate + 3 H2O + H(+) [RHEA:31507]
